Glycolysis / Gluconeogenesis in Zavarzinella formosa DSM 19928
Subsystem of EMBL GEMs Zavarzinella formosa DSM 19928, a genome-scale metabolic model of Zavarzinella formosa DSM 19928. It holds 22 reactions and 36 genes.
The model file names no subsystems; reactions are grouped by the subsystem or pathway that their identifiers have in BiGG, VMH, KEGG or MetaCyc, so a group may be only a fragment of its pathway.

- Ethanol + NADP+ <=> Acetaldehyde + H+ + NADPH in the cytosol. Alcohol dehydrogenase (ethanol, NADP) (EC 1.1.1.1, 1.1.1.184, 1.1.1.2), encoded by WP_020468974.1 or WP_020474639.1 or WP_020475595.1 or WP_029629910.1.
- D-Glycerate 2-phosphate <=> H2O + Phosphoenolpyruvate in the cytosol. Enolase (EC 4.2.1.11), encoded by WP_020471113.1.
- ADP + H+ + Phosphoenolpyruvate => ATP + Pyruvate in the cytosol. Pyruvate kinase (EC 2.7.1.40), encoded by WP_020473089.1 or WP_020474362.1.
- CoA + NAD+ + Pyruvate => Acetyl-CoA + CO2 + NADH in the cytosol. Pyruvate dehydrogenase (EC 2.3.1.12), encoded by (WP_020470281.1 and WP_020470283.1 and WP_020470284.1) or (WP_020470281.1 and WP_020470283.1 and WP_020474773.1).
- ATP + H2O + Pyruvate => AMP + 2 H+ + Phosphoenolpyruvate + Phosphate in the cytosol. Phosphoenolpyruvate synthase (EC 2.7.9.2), encoded by WP_084760266.1.
- D-Glucose 1-phosphate + H2O => D-Glucose + Phosphate in the periplasm. Glucose-1-phosphatase (EC 3.1.3.10), encoded by WP_020468280.1.
- NAD+ + Dihydrolipolprotein => H+ + NADH + Lipoylprotein in the cytosol. Glycine-cleavage complex (EC 1.8.1.4), encoded by WP_020468581.1.
- ATP + D-Glucose => ADP + D-Glucose 6-phosphate + H+ in the cytosol. Hexokinase (D-glucose:ATP) (EC 2.7.1.2), encoded by WP_020468866.1 or WP_020469242.1 or WP_020474128.1.
- D-Glucose 6-phosphate <=> D-Fructose 6-phosphate in the cytosol. Glucose-6-phosphate isomerase (EC 5.3.1.9), encoded by WP_020474129.1 or WP_020475646.1.
- ATP + D-Fructose 6-phosphate => ADP + D-Fructose 1,6-bisphosphate + H+ in the cytosol. Phosphofructokinase (EC 2.7.1.11), encoded by WP_029631708.1.
- D-Fructose 1,6-bisphosphate <=> Dihydroxyacetone phosphate + Glyceraldehyde 3-phosphate in the cytosol. Fructose-bisphosphate aldolase (EC 4.1.2.13), encoded by WP_020473872.1.
- Dihydroxyacetone phosphate <=> Glyceraldehyde 3-phosphate in the cytosol. Triose-phosphate isomerase (EC 5.3.1.1), encoded by WP_020468215.1 or WP_020472735.1.
- Glyceraldehyde 3-phosphate + NAD+ + Phosphate <=> 3-Phospho-D-glyceroyl phosphate + H+ + NADH in the cytosol. Glyceraldehyde-3-phosphate dehydrogenase (EC 1.2.1.59), encoded by WP_020468217.1.
- 3-Phospho-D-glycerate + ATP <=> 3-Phospho-D-glyceroyl phosphate + ADP in the cytosol. Phosphoglycerate kinase (EC 2.7.2.3), encoded by WP_020468215.1.
- D-Fructose 6-phosphate + Diphosphate => D-Fructose 1,6-bisphosphate + H+ + Phosphate in the cytosol. Phosphofructokinase (ppi-dependent (EC 2.7.1.90), encoded by WP_020468749.1.
- GTP + Oxaloacetate => CO2 + GDP + Phosphoenolpyruvate in the cytosol. PEPCK re (EC 4.1.1.32), encoded by WP_020471140.1.
- D-Glycerate 2-phosphate <=> 3-Phospho-D-glycerate in the cytosol. Phosphoglycerate mutase (EC 5.4.2.12), encoded by WP_020471323.1 or WP_020472097.1 or WP_020472582.1 or WP_020474130.1.
- Glycogen => Branching glycogen in the cytosol. 1,4-alpha-glucan branching enzyme (glycogen -> bglycogen) (EC 2.4.1.18), encoded by WP_020473300.1.
- Branching glycogen => Glycogen in the cytosol. Glycogen debranching enzyme (bglycogen -> glycogen) (EC 2.4.1.18), encoded by WP_020473887.1.
- Glycogen + Phosphate => D-Glucose 1-phosphate in the cytosol. Glycogen phosphorylase, encoded by WP_020473300.1 or WP_020475468.1.
- ATP + D-Glucose 1-phosphate + H+ => ADPglucose + Diphosphate in the cytosol. Glucose-1-phosphate adenylyltransferase (EC 2.7.7.27), encoded by WP_020468280.1 or WP_020471249.1.
- ADPglucose => ADP + Glycogen + H+ in the cytosol. Glycogen synthase (ADPGlc) (EC 2.4.1.21), encoded by WP_020469950.1 or WP_020474810.1.

Genes: WP_020468974.1, WP_020474639.1, WP_020475595.1, WP_029629910.1, WP_020471113.1, WP_020473872.1, WP_020468280.1, WP_020468217.1, WP_020468581.1, WP_020473300.1, WP_020475468.1, WP_020469950.1, WP_020474810.1, WP_020473887.1, WP_020471249.1, WP_020468866.1, WP_020469242.1, WP_020474128.1, WP_020470281.1, WP_020470283.1, WP_020470284.1, WP_020474773.1, WP_020471140.1, WP_029631708.1, WP_020468749.1, WP_020474129.1, WP_020475646.1, WP_020468215.1, WP_020471323.1, WP_020472097.1, WP_020472582.1, WP_020474130.1, WP_084760266.1, WP_020473089.1, WP_020474362.1, WP_020472735.1